A KEGG organism pathway
Organism: Aquimarina sp. BL5 (Prokaryotes > Bacteria > Bacteroidota > Aquimarina)
The steps and any description are KEGG's general ones. This genome's genes are matched to them by orthology.

## Reactions
- D-Glucose 1-phosphate => dTDP-glucose. dTTP + D-Glucose 1-phosphate <=> Diphosphate + dTDP-glucose (R02328, EC 2.7.7.24). Catalysed by glucose-1-phosphate thymidylyltransferase: D1818_14050, rfbA (D1818_14435).
- dTDP-glucose => dTDP-4-oxo-6-deoxy-D-glucose. dTDP-glucose <=> dTDP-4-oxo-6-deoxy-D-glucose + H2O (R06513, EC 4.2.1.46). Catalysed by dTDP-glucose 4,6-dehydratase: D1818_14295, rfbB (D1818_14445).

Name of this pathway: Acarbose and validamycin biosynthesis - Aquimarina sp. BL5
KEGG pathway aqb00525
Class: Metabolism > Biosynthesis of other secondary metabolites
